Protoporphyrin-IX biosynthesis in Flavobacterium dankookense

Class: Porphyrin-containing compound metabolism. Proteins placed by automatic annotation (unreviewed entries).

Sub-pathway: 5-aminolevulinate from L-glutamyl-tRNA(Glu)
Step 1 of 2: glutamyl-tRNA reductase (EC 1.2.1.70). Genes: hemA (BC748_2136, A0A4R6Q9C7)
  (S)-4-amino-5-oxopentanoate + tRNA(Glu) + NADP(+) = L-glutamyl-tRNA(Glu) + NADPH + H(+) [RHEA:12344]
Step 2 of 2: glutamate-1-semialdehyde 2,1-aminomutase (EC 5.4.3.8). Genes: hemL (BC748_2411, A0A4R6Q781)
  (S)-4-amino-5-oxopentanoate = 5-aminolevulinate [RHEA:14265]

Sub-pathway: coproporphyrinogen-III from 5-aminolevulinate
Step 1 of 4: porphobilinogen synthase (EC 4.2.1.24). Genes: BC748_2143 (A0A4R6Q8L9)
  2 5-aminolevulinate = porphobilinogen + 2 H2O + H(+) [RHEA:24064]
Step 4 of 4: uroporphyrinogen decarboxylase (EC 4.1.1.37). Genes: hemE (BC748_2140, A0A4R6Q9P0)
  uroporphyrinogen III + 4 H(+) = coproporphyrinogen III + 4 CO2 [RHEA:19865]

Sub-pathway: protoporphyrinogen-IX from coproporphyrinogen-III (AdoMet route)
Step 1 of 1: coproporphyrinogen dehydrogenase (EC 1.3.98.3). Genes: BC748_0114 (A0A4R6QGH6)
  coproporphyrinogen III + 2 S-adenosyl-L-methionine = protoporphyrinogen IX + 2 5'-deoxyadenosine + 2 L-methionine + 2 CO2 [RHEA:15425]

Sub-pathway: protoporphyrin-IX from protoporphyrinogen-IX
Step 1 of 1. Genes: BC748_2133 (A0A4R6Q8L1)
  protoporphyrinogen IX + 3 A = protoporphyrin IX + 3 AH2 [RHEA:62000]
